Organism: Dorcoceras hygrometricum. Proteins placed by automatic annotation (unreviewed entries).

Sub-pathway: chorismate from D-erythrose 4-phosphate and phosphoenolpyruvate
Step 1 of 7: 3-deoxy-7-phosphoheptulonate synthase (EC 2.5.1.54). Genes: F511_13697 (A0A2Z7B3F5), F511_15112 (A0A2Z7BRD6)
  D-erythrose 4-phosphate + phosphoenolpyruvate + H2O = 7-phospho-2-dehydro-3-deoxy-D-arabino-heptonate + phosphate [RHEA:14717]
Step 5 of 7: shikimate kinase (EC 2.7.1.71). Genes: F511_08926 (A0A2Z7AVQ0), F511_08924 (A0A2Z7B2W4)
  shikimate + ATP = 3-phosphoshikimate + ADP + H(+) [RHEA:13121]
Step 6 of 7: 3-phosphoshikimate 1-carboxyvinyltransferase (EC 2.5.1.19). Genes: F511_30165 (A0A2Z7CLX6)
  3-phosphoshikimate + phosphoenolpyruvate = 5-O-(1-carboxyvinyl)-3-phosphoshikimate + phosphate [RHEA:21256]
Step 7 of 7: chorismate synthase (EC 4.2.3.5). Genes: F511_01239 (A0A2Z7BS06), F511_02390 (A0A2Z7CCU9)
  5-O-(1-carboxyvinyl)-3-phosphoshikimate = chorismate + phosphate [RHEA:21020]

Not placed at a step:
Other members. Genes: F511_03670 (A0A2Z7BED4)

Pathway: chorismate biosynthesis (metabolic intermediate biosynthesis) in Dorcoceras hygrometricum.
